AGORA2 Fusobacterium nucleatum subsp polymorphum ATCC 10953: NAD metabolism
Organism: Fusobacterium nucleatum subsp polymorphum ATCC 10953
17 reactions and 19 genes.

1. L-aspartate oxidase (ASPO1), EC 1.4.3.16
   L-aspartate + H2O + O2 → Hydrogen peroxide + Ammonium + Oxaloacetate  (cytosol)
   Genes: AT688_RS11760 [WP_005895181.1] or FNP_RS09475

2. L-aspartate oxidase (ASPO5), EC 1.4.3.16
   L-aspartate + Fumarate → H+ + Iminoaspartate + Succinate  (cytosol)

3. quinolinate synthase (QULNS), EC 4.1.99.-
   Dihydroxyacetone phosphate + Iminoaspartate → 2 H2O + phosphate + quinolinate(2-)  (cytosol)
   Genes: 393480.8.2007.peg

4. Nicotinate-Nucleotide Diphosphorylase (Carboxylating) (NNDPR), EC 2.4.2.19
   2 H+ + 5-Phospho-alpha-D-ribose 1-diphosphate + quinolinate(2-) → CO2 + Nicotinate D-ribonucleotide + Diphosphate  (cytosol)
   Genes: 393480.8.2009.peg

5. Nicotinate-Nucleotide Adenylyltransferase (NNATr), EC 2.7.7.1, 2.7.7.18
   ATP + H+ + Nicotinate D-ribonucleotide → Deamino-NAD+ + Diphosphate  (cytosol)
   Genes: 393480.8.304.peg

6. NAD synthase (nh3) (NADS1), EC 6.3.1.5, 6.3.5.1
   ATP + Deamino-NAD+ + Ammonium → AMP + H+ + NAD+ + Diphosphate  (cytosol)
   Genes: 393480.8.232.peg

7. NAD Synthase (Glutamine-Hydrolysing) (NADS2), EC 6.3.5.1
   ATP + Deamino-NAD+ + L-glutamine + H2O → AMP + L-glutamate + H+ + NAD+ + Diphosphate  (cytosol)
   Genes: AT688_RS06110 [WP_032842700.1]

8. Nicotinate-nucleotide dimethylbenzimidazole phosphoribosyltransferase (NNDMBRT), EC 2.4.2.21
   5,6-Dimethylbenzimidazole + Nicotinate D-ribonucleotide → N1-(5-Phospho-alpha-D-ribosyl)-5,6-dimethylbenzimidazole + H+ + Nicotinate  (cytosol)
   Genes: cobT [WP_005897058.1] or FNP_RS05345

9. NAPRTase (NAPRT), EC 2.4.2.11
   H+ + Nicotinate + 5-Phospho-alpha-D-ribose 1-diphosphate → Nicotinate D-ribonucleotide + Diphosphate  (cytosol)
   Genes: FNP_RS07800 or AT688_RS03955 [WP_005896000.1]

10. nucleotide phosphatase (NP1_r), EC 2.4.2.1
   H+ + Nicotinate + alpha-D-Ribose 1-phosphate ⇌ Nicotinate D-ribonucleoside + phosphate  (cytosol)
   Genes: FNP_RS01895 or deoD [WP_005898215.1]

11. L-aspartate oxidase (ASPO6), EC 1.4.3.16
   L-aspartate + O2 → Hydrogen peroxide + H+ + Iminoaspartate  (cytosol)
   Genes: 393480.8.2008.peg

12. NAD Kinase (NADK), EC 2.7.1.23
   ATP + NAD+ → ADP + H+ + NADP+  (cytosol)
   Genes: FNP_RS08245

13. NAD kinase (dTTP) (NADK2), EC 2.7.1.23
   dTTP + NAD+ → dTDP + H+ + NADP+  (cytosol)
   Genes: FNP_RS08245

14. nicotinamide-nucleotide adenylyltransferase (NMNAT), EC 2.7.7.1, 2.7.7.18
   ATP + H+ + NMN → NAD+ + Diphosphate  (cytosol)
   Genes: AT688_RS08635 [WP_005898448.1] or FNP_RS06550

15. NMN phosphatase (NMNPH), EC 3.1.3.2
   ADP + H+ + NMN → ATP + N-Ribosylnicotinamide  (cytosol)
   Genes: FNP_RS03250

16. Purine-Nucleoside Phosphorylase (PNP), EC 2.4.2.-, 2.4.2.1
   phosphate + N-Ribosylnicotinamide ⇌ H+ + Nicotinamide + alpha-D-Ribose 1-phosphate  (cytosol)
   Genes: FNP_RS01895 or deoD [WP_005898215.1]

17. NADH peroxidase (NPR)
   Hydrogen peroxide + H+ + NADH → 2 H2O + NAD+  (cytosol)
   Genes: FNP_RS01265 or FNP_RS01265